# One carbon pool by folate - Hymenobacter volaticus
KEGG pathway hvl00670
Organism: Hymenobacter volaticus (Prokaryotes > Bacteria > Bacteroidota > Hymenobacter)
Genes are placed on KEGG's reference pathway by orthology. The organism may not use every step.
Class: Metabolism > Metabolism of cofactors and vitamins

## C1-unit interconversion, prokaryotes (module M00140, partly present)
Step 1: Tetrahydrofolate <=> 5,10-Methylenetetrahydrofolate. 5,10-Methylenetetrahydrofolate + Glycine + H2O <=> Tetrahydrofolate + L-Serine (R00945, EC 2.1.2.1). Catalysed by glycine hydroxymethyltransferase: MUN86_22695.
Step 2: 5,10-Methylenetetrahydrofolate <=> 5,10-Methenyltetrahydrofolate. 5,10-Methylenetetrahydrofolate + NADP+ <=> 5,10-Methenyltetrahydrofolate + NADPH (R01220, EC 1.5.1.5). Catalysed by methylenetetrahydrofolate dehydrogenase (NADP+) / methenyltetrahydrofolate cyclohydrolase: MUN86_10670.
Step 3: 5,10-Methenyltetrahydrofolate <=> 10-Formyltetrahydrofolate. 5,10-Methenyltetrahydrofolate + H2O <=> 10-Formyltetrahydrofolate + H+ (R01655, EC 3.5.4.9). Catalysed by methylenetetrahydrofolate dehydrogenase (NADP+) / methenyltetrahydrofolate cyclohydrolase: MUN86_10670.
Step 4: 10-Formyltetrahydrofolate <=> Tetrahydrofolate. Reaction R00943. No gene is listed for this step.

## Further reactions
5-Methyltetrahydrofolate <=> Tetrahydrofolate. 5-Methyltetrahydrofolate + L-Homocysteine <=> Tetrahydrofolate + L-Methionine (R00946, EC 2.1.1.13). Catalysed by 5-methyltetrahydrofolate--homocysteine methyltransferase: metH (MUN86_00005).
Tetrahydrofolate <=> 5,10-Methylenetetrahydrofolate. [Protein]-S8-aminomethyldihydrolipoyllysine + Tetrahydrofolate <=> Dihydrolipoylprotein + 5,10-Methylenetetrahydrofolate + Ammonia (R04125, EC 2.1.2.10). Catalysed by glycine cleavage system T protein (aminomethyltransferase): gcvT (MUN86_17235).
Dihydrofolate <=> Tetrahydrofolate. Tetrahydrofolate + NAD+ <=> Dihydrofolate + NADH + H+ (R00936, EC 1.5.1.3). Catalysed by dihydrofolate reductase: MUN86_15100.
Dihydrofolate <=> Tetrahydrofolate. Tetrahydrofolate + NADP+ <=> Dihydrofolate + NADPH + H+ (R00939, EC 1.5.1.3). Catalysed by dihydrofolate reductase: MUN86_15100.
5,10-Methylenetetrahydrofolate => 5-Methyltetrahydrofolate. 5-Methyltetrahydrofolate + NAD+ <=> 5,10-Methylenetetrahydrofolate + NADH + H+ (R07168, EC 1.5.1.54). Catalysed by methylenetetrahydrofolate reductase (NADH): metF (MUN86_00010).
5,10-Methenyltetrahydrofolate => Folinic acid. Folinic acid <=> 5,10-Methenyltetrahydrofolate + H2O (R02300, EC 2.1.2.10). Catalysed by glycine cleavage system T protein (aminomethyltransferase): gcvT.
Folinic acid => 5,10-Methenyltetrahydrofolate. ATP + Folinic acid + H+ <=> ADP + Orthophosphate + 5,10-Methenyltetrahydrofolate (R02301, EC 6.3.3.2). Catalysed by 5-formyltetrahydrofolate cyclo-ligase: MUN86_00560.
5,10-Methenyltetrahydrofolate => Tetrahydrofolate. 5'-Phosphoribosylglycinamide + 5,10-Methenyltetrahydrofolate + H2O <=> 5'-Phosphoribosyl-N-formylglycinamide + Tetrahydrofolate (R04326, EC 2.1.2.2). Catalysed by phosphoribosylglycinamide formyltransferase 1: purN (MUN86_20840).
10-Formyltetrahydrofolate => Tetrahydrofolate. L-Methionyl-tRNA + 10-Formyltetrahydrofolate <=> Tetrahydrofolate + N-Formylmethionyl-tRNA (R03940, EC 2.1.2.9). Catalysed by methionyl-tRNA formyltransferase: fmt (MUN86_15095).
10-Formyltetrahydrofolate <=> Tetrahydrofolate. 10-Formyltetrahydrofolate + 5'-Phosphoribosylglycinamide <=> Tetrahydrofolate + 5'-Phosphoribosyl-N-formylglycinamide (R04325, EC 2.1.2.2). Catalysed by phosphoribosylglycinamide formyltransferase 1: purN.
Folate => Tetrahydrofolate. Tetrahydrofolate + 2 NAD+ <=> Folate + 2 NADH + 2 H+ (R00937, EC 1.5.1.3). Catalysed by dihydrofolate reductase: MUN86_15100.
Folate => Tetrahydrofolate. Tetrahydrofolate + 2 NADP+ <=> Folate + 2 NADPH + 2 H+ (R00940, EC 1.5.1.3). Catalysed by dihydrofolate reductase: MUN86_15100.
Folate <=> Dihydrofolate. Dihydrofolate + NAD+ <=> Folate + NADH + H+ (R02235, EC 1.5.1.3). Catalysed by dihydrofolate reductase: MUN86_15100.
Folate <=> Dihydrofolate. Dihydrofolate + NADP+ <=> Folate + NADPH + H+ (R02236, EC 1.5.1.3). Catalysed by dihydrofolate reductase: MUN86_15100.

## Modules complete in this genome
Glycine cleavage system (M00621)
